One subsystem of Vibrio_splendidus_S43_bc38_testmultiplegenomes (TheMEMOLab/SalmonMicrobialGenomeAtlas_SMGA), a genome-scale metabolic model of Vibrio splendidus: 152 reactions and 216 genes (part 1 of 2).

1. 2-Hydroxyphenylacetate transport in via proton symport reversible
   2-Hydroxyphenylacetate [extracellular space] + proton [extracellular space] ⇌ 2-Hydroxyphenylacetate [cytosol] + proton [cytosol]

2. 4-Hydroxybenzoate transport via proton symport
   4-hydroxybenzoate [extracellular space] + proton [extracellular space] ⇌ 4-hydroxybenzoate [cytosol] + proton [cytosol]
   Genes: Vibrio_splendidus_S43_bc38__testmultiplegenomes.RAST.CDS.2304

3. Acetaldehyde Reversible Transport
   Acetaldehyde [extracellular space] ⇌ Acetaldehyde [cytosol]

4. N-Acetyl-D-glucosamine transport via PEP:Pyr PTS
   N-acetyl-D-glucosamine [extracellular space] + Phosphoenolpyruvate [cytosol] → N-acetyl-D-glucosamine 6-phosphate(2-) [cytosol] + Pyruvate [cytosol]
   Genes: Vibrio_splendidus_S43_bc38__testmultiplegenomes.RAST.CDS.807

5. Acetate Reversible Transport via Proton Symport
   Acetate [extracellular space] + proton [extracellular space] ⇌ Acetate [cytosol] + proton [cytosol]
   Genes: Vibrio_splendidus_S43_bc38__testmultiplegenomes.RAST.CDS.2626

6. Adenosine Transport Cnt3
   Adenosine [extracellular space] + proton [extracellular space] ⇌ Adenosine [cytosol] + proton [cytosol]
   Genes: Vibrio_splendidus_S43_bc38__testmultiplegenomes.RAST.CDS.587

7. Adenosylcobalamin transport via ABC system
   Adenosylcobalamin [extracellular space] + ATP [cytosol] + Water [cytosol] → Adenosylcobalamin [cytosol] + ADP [cytosol] + proton [cytosol] + hydrogenphosphate [cytosol]
   Genes: Vibrio_splendidus_S43_bc38__testmultiplegenomes.RAST.CDS.1795 or Vibrio_splendidus_S43_bc38__testmultiplegenomes.RAST.CDS.2784 or Vibrio_splendidus_S43_bc38__testmultiplegenomes.RAST.CDS.1794

8. D-alanyl-D-alanine (DalaDala) transport via ABC system
   D-Alanyl-D-alanine [extracellular space] + ATP [cytosol] + Water [cytosol] → ADP [cytosol] + D-Alanyl-D-alanine [cytosol] + proton [cytosol] + hydrogenphosphate [cytosol]
   Genes: Vibrio_splendidus_S43_bc38__testmultiplegenomes.RAST.CDS.3197 or Vibrio_splendidus_S43_bc38__testmultiplegenomes.RAST.CDS.4197 or Vibrio_splendidus_S43_bc38__testmultiplegenomes.RAST.CDS.3199 or Vibrio_splendidus_S43_bc38__testmultiplegenomes.RAST.CDS.3200

9. L-alanyl-L-aspartate transport via ABC system
   L-alanyl-L-aspartate [extracellular space] + ATP [cytosol] + Water [cytosol] → ADP [cytosol] + L-alanyl-L-aspartate [cytosol] + proton [cytosol] + hydrogenphosphate [cytosol]
   Genes: Vibrio_splendidus_S43_bc38__testmultiplegenomes.RAST.CDS.4452

10. L-alanyl-L-glutamine transport via ABC system
   L-alanyl-L-glutamine [extracellular space] + ATP [cytosol] + Water [cytosol] → ADP [cytosol] + L-alanyl-L-glutamine [cytosol] + proton [cytosol] + hydrogenphosphate [cytosol]
   Genes: Vibrio_splendidus_S43_bc38__testmultiplegenomes.RAST.CDS.4452

11. L-alanyl-L-glutamate transport via ABC system
   L-alanyl-L-glutamate [extracellular space] + ATP [cytosol] + Water [cytosol] → ADP [cytosol] + L-alanyl-L-glutamate [cytosol] + proton [cytosol] + hydrogenphosphate [cytosol]
   Genes: Vibrio_splendidus_S43_bc38__testmultiplegenomes.RAST.CDS.4452

12. L-alanylglycine transport via ABC system
   L-alanylglycine [extracellular space] + ATP [cytosol] + Water [cytosol] → ADP [cytosol] + L-alanylglycine [cytosol] + proton [cytosol] + hydrogenphosphate [cytosol]
   Genes: Vibrio_splendidus_S43_bc38__testmultiplegenomes.RAST.CDS.4452

13. L-alanyl-L-histidine transport via ABC system
   L-alanyl-L-histidine [extracellular space] + ATP [cytosol] + Water [cytosol] → ADP [cytosol] + L-alanyl-L-histidine [cytosol] + proton [cytosol] + hydrogenphosphate [cytosol]
   Genes: Vibrio_splendidus_S43_bc38__testmultiplegenomes.RAST.CDS.4452

14. L-alanyl-L-leucine transport via ABC system
   L-alanyl-L-leucine [extracellular space] + ATP [cytosol] + Water [cytosol] → ADP [cytosol] + L-alanyl-L-leucine [cytosol] + proton [cytosol] + hydrogenphosphate [cytosol]
   Genes: Vibrio_splendidus_S43_bc38__testmultiplegenomes.RAST.CDS.4452

15. L-alanyl-L-threonine transport via ABC system
   L-alanyl-L-threonine [extracellular space] + ATP [cytosol] + Water [cytosol] → ADP [cytosol] + L-alanyl-L-threonine [cytosol] + proton [cytosol] + hydrogenphosphate [cytosol]
   Genes: Vibrio_splendidus_S43_bc38__testmultiplegenomes.RAST.CDS.4452

16. L-alanine transport in via proton symport
   L-alanine [extracellular space] + proton [extracellular space] → L-alanine [cytosol] + proton [cytosol]
   Genes: Vibrio_splendidus_S43_bc38__testmultiplegenomes.RAST.CDS.2760 or Vibrio_splendidus_S43_bc38__testmultiplegenomes.RAST.CDS.1431

17. Alanine-Sodium symporter
   L-alanine [extracellular space] + Sodium [extracellular space] ⇌ L-alanine [cytosol] + Sodium [cytosol]
   Genes: Vibrio_splendidus_S43_bc38__testmultiplegenomes.RAST.CDS.1431 or Vibrio_splendidus_S43_bc38__testmultiplegenomes.RAST.CDS.2760

18. arbutin transport via PEP:Pyr PTS
   Arbutin [extracellular space] + Phosphoenolpyruvate [cytosol] → Arbutin 6-phosphate [cytosol] + Pyruvate [cytosol]
   Genes: Vibrio_splendidus_S43_bc38__testmultiplegenomes.RAST.CDS.807

19. L-arginine transport via ABC system, EC 3.6.3.21
   L-arginine [extracellular space] + ATP [cytosol] + Water [cytosol] → ADP [cytosol] + L-arginine [cytosol] + proton [cytosol] + hydrogenphosphate [cytosol]
   Genes: Vibrio_splendidus_S43_bc38__testmultiplegenomes.RAST.CDS.1642 or Vibrio_splendidus_S43_bc38__testmultiplegenomes.RAST.CDS.1644 or Vibrio_splendidus_S43_bc38__testmultiplegenomes.RAST.CDS.1055 or Vibrio_splendidus_S43_bc38__testmultiplegenomes.RAST.CDS.1641 or Vibrio_splendidus_S43_bc38__testmultiplegenomes.RAST.CDS.1057 or Vibrio_splendidus_S43_bc38__testmultiplegenomes.RAST.CDS.1643

20. Y+Lat2 Utilized Transport
   L-arginine [extracellular space] + Ornithine [cytosol] ⇌ L-arginine [cytosol] + Ornithine [extracellular space]
   Genes: Vibrio_splendidus_S43_bc38__testmultiplegenomes.RAST.CDS.4003 or Vibrio_splendidus_S43_bc38__testmultiplegenomes.RAST.CDS.178

21. ornithine transport via ABC system, EC 3.6.3.21
   ATP [cytosol] + Water [cytosol] + Ornithine [extracellular space] → ADP [cytosol] + proton [cytosol] + Ornithine [cytosol] + hydrogenphosphate [cytosol]
   Genes: (Vibrio_splendidus_S43_bc38__testmultiplegenomes.RAST.CDS.1056 or Vibrio_splendidus_S43_bc38__testmultiplegenomes.RAST.CDS.2339 or Vibrio_splendidus_S43_bc38__testmultiplegenomes.RAST.CDS.1195) or Vibrio_splendidus_S43_bc38__testmultiplegenomes.RAST.CDS.1055 or Vibrio_splendidus_S43_bc38__testmultiplegenomes.RAST.CDS.1057 or Vibrio_splendidus_S43_bc38__testmultiplegenomes.RAST.CDS.1058

22. L-asparate transport via proton symport (3 H)
   L-aspartate [extracellular space] + 3 proton [extracellular space] → L-aspartate [cytosol] + 3 proton [cytosol]
   Genes: Vibrio_splendidus_S43_bc38__testmultiplegenomes.RAST.CDS.4083 or Vibrio_splendidus_S43_bc38__testmultiplegenomes.RAST.CDS.180

23. Biotin Reversible Transport via Proton Symport
   Biotin [extracellular space] + proton [extracellular space] ⇌ Biotin [cytosol] + proton [cytosol]

24. Calcium transport via proton antiport, irreversible
   calcium(2+) [extracellular space] + proton [cytosol] → calcium(2+) [cytosol] + proton [extracellular space]
   Genes: Vibrio_splendidus_S43_bc38__testmultiplegenomes.RAST.CDS.346

25. Cob(1)alamin transport via ABC system, EC 3.6.3.33
   ATP [cytosol] + Cob(I)alamin [extracellular space] + Water [cytosol] → ADP [cytosol] + Cob(I)alamin [cytosol] + proton [cytosol] + hydrogenphosphate [cytosol]
   Genes: Vibrio_splendidus_S43_bc38__testmultiplegenomes.RAST.CDS.2784 or Vibrio_splendidus_S43_bc38__testmultiplegenomes.RAST.CDS.1795 or Vibrio_splendidus_S43_bc38__testmultiplegenomes.RAST.CDS.1794

26. cadmium transport out via ABC system, EC 3.6.3.3, 3.6.3.46
   ATP [cytosol] + Cadmium [cytosol] + Water [cytosol] → ADP [cytosol] + Cadmium [extracellular space] + proton [cytosol] + hydrogenphosphate [cytosol]
   Genes: Vibrio_splendidus_S43_bc38__testmultiplegenomes.RAST.CDS.2499 or Vibrio_splendidus_S43_bc38__testmultiplegenomes.RAST.CDS.2210

27. cadmium transport out via antiport, reversible
   Cadmium [cytosol] + proton [extracellular space] + potassium [extracellular space] ⇌ Cadmium [extracellular space] + proton [cytosol] + potassium [cytosol]
   Genes: Vibrio_splendidus_S43_bc38__testmultiplegenomes.RAST.CDS.1738

28. potassium transport via uniport reversible (facilitated diffusion)
   potassium [extracellular space] ⇌ potassium [cytosol]

29. potassium proton antiporter irreversible
   proton [extracellular space] + potassium [cytosol] → proton [cytosol] + potassium [extracellular space]
   Genes: Vibrio_splendidus_S43_bc38__testmultiplegenomes.RAST.CDS.251

30. potassium irreversible transport  via proton symport
   proton [extracellular space] + potassium [extracellular space] → proton [cytosol] + potassium [cytosol]
   Genes: Vibrio_splendidus_S43_bc38__testmultiplegenomes.RAST.CDS.3224 or (Vibrio_splendidus_S43_bc38__testmultiplegenomes.RAST.CDS.3226 or Vibrio_splendidus_S43_bc38__testmultiplegenomes.RAST.CDS.3225 or Vibrio_splendidus_S43_bc38__testmultiplegenomes.RAST.CDS.20)

31. Zinc transport out via antiport
   proton [extracellular space] + potassium [extracellular space] + Zinc [cytosol] ⇌ proton [cytosol] + potassium [cytosol] + Zinc [extracellular space]
   Genes: Vibrio_splendidus_S43_bc38__testmultiplegenomes.RAST.CDS.1738

32. zinc transport via ABC system, EC 3.6.3.5
   ATP [cytosol] + Water [cytosol] + Zinc [extracellular space] → ADP [cytosol] + proton [cytosol] + hydrogenphosphate [cytosol] + Zinc [cytosol]
   Genes: (Vibrio_splendidus_S43_bc38__testmultiplegenomes.RAST.CDS.318 or Vibrio_splendidus_S43_bc38__testmultiplegenomes.RAST.CDS.867) or Vibrio_splendidus_S43_bc38__testmultiplegenomes.RAST.CDS.865 or Vibrio_splendidus_S43_bc38__testmultiplegenomes.RAST.CDS.866

33. L-cysteinylglycine transport via ABC system
   ATP [cytosol] + L-cysteinylglycine [extracellular space] + Water [cytosol] → ADP [cytosol] + L-cysteinylglycine [cytosol] + proton [cytosol] + hydrogenphosphate [cytosol]
   Genes: Vibrio_splendidus_S43_bc38__testmultiplegenomes.RAST.CDS.4452 or Vibrio_splendidus_S43_bc38__testmultiplegenomes.RAST.CDS.3197 or Vibrio_splendidus_S43_bc38__testmultiplegenomes.RAST.CDS.4197 or Vibrio_splendidus_S43_bc38__testmultiplegenomes.RAST.CDS.3199 or Vibrio_splendidus_S43_bc38__testmultiplegenomes.RAST.CDS.3200

34. choline transport via proton symport, reversible
   Choline [extracellular space] + proton [extracellular space] ⇌ Choline [cytosol] + proton [cytosol]
   Genes: (Vibrio_splendidus_S43_bc38__testmultiplegenomes.RAST.CDS.1264 or Vibrio_splendidus_S43_bc38__testmultiplegenomes.RAST.CDS.4667 or Vibrio_splendidus_S43_bc38__testmultiplegenomes.RAST.CDS.1265) or (Vibrio_splendidus_S43_bc38__testmultiplegenomes.RAST.CDS.926 or Vibrio_splendidus_S43_bc38__testmultiplegenomes.RAST.CDS.3610 or Vibrio_splendidus_S43_bc38__testmultiplegenomes.RAST.CDS.4958)

35. Chitobiose transport via ABC system
   ATP [cytosol] + N,N-diacetylchitobiose [extracellular space] + Water [cytosol] → ADP [cytosol] + N,N-diacetylchitobiose [cytosol] + proton [cytosol] + hydrogenphosphate [cytosol]
   Genes: Vibrio_splendidus_S43_bc38__testmultiplegenomes.RAST.CDS.540 or Vibrio_splendidus_S43_bc38__testmultiplegenomes.RAST.CDS.544 or Vibrio_splendidus_S43_bc38__testmultiplegenomes.RAST.CDS.543 or Vibrio_splendidus_S43_bc38__testmultiplegenomes.RAST.CDS.541 or Vibrio_splendidus_S43_bc38__testmultiplegenomes.RAST.CDS.542

36. Chloride/proton antiport
   2 Chloride [extracellular space] + proton [cytosol] ⇌ 2 Chloride [cytosol] + proton [extracellular space]
   Genes: Vibrio_splendidus_S43_bc38__testmultiplegenomes.RAST.CDS.4976

37. CO2 Transporter via Diffusion
   Carbon dioxide [extracellular space] ⇌ Carbon dioxide [cytosol]

38. cobalt transport out via proton antiporter
   Co2+ [extracellular space] + proton [cytosol] ⇌ Co2+ [cytosol] + proton [extracellular space]

39. cytosine transport in via proton symport
   cytosine [extracellular space] + proton [extracellular space] → cytosine [cytosol] + proton [cytosol]
   Genes: Vibrio_splendidus_S43_bc38__testmultiplegenomes.RAST.CDS.3905

40. Cytidine Transport in via Proton Symport, Reversible
   Cytidine [extracellular space] + proton [extracellular space] ⇌ Cytidine [cytosol] + proton [cytosol]
   Genes: Vibrio_splendidus_S43_bc38__testmultiplegenomes.RAST.CDS.587

41. deoxyadenosine transport in via proton symport reversible
   2-deoxyadenosine [extracellular space] + proton [extracellular space] ⇌ 2-deoxyadenosine [cytosol] + proton [cytosol]
   Genes: Vibrio_splendidus_S43_bc38__testmultiplegenomes.RAST.CDS.587

42. D-Alanine Transport via Proton Symport
   D-alanine [extracellular space] + proton [extracellular space] ⇌ D-alanine [cytosol] + proton [cytosol]
   Genes: Vibrio_splendidus_S43_bc38__testmultiplegenomes.RAST.CDS.1431 or Vibrio_splendidus_S43_bc38__testmultiplegenomes.RAST.CDS.2760

43. deoxycytidine transport in via proton symport reversible
   Deoxycytidine [extracellular space] + proton [extracellular space] ⇌ Deoxycytidine [cytosol] + proton [cytosol]
   Genes: Vibrio_splendidus_S43_bc38__testmultiplegenomes.RAST.CDS.587 or (Vibrio_splendidus_S43_bc38__testmultiplegenomes.RAST.CDS.890 or Vibrio_splendidus_S43_bc38__testmultiplegenomes.RAST.CDS.3922)

44. Deoxyguanosine transport via proton symport reversible
   Deoxyguanosine [extracellular space] + proton [extracellular space] ⇌ Deoxyguanosine [cytosol] + proton [cytosol]
   Genes: Vibrio_splendidus_S43_bc38__testmultiplegenomes.RAST.CDS.587

45. deoxyinosine transport in via proton symport
   Deoxyinosine [extracellular space] + proton [extracellular space] → Deoxyinosine [cytosol] + proton [cytosol]
   Genes: Vibrio_splendidus_S43_bc38__testmultiplegenomes.RAST.CDS.587

46. deoxyuridine transport in via proton symport
   Deoxyuridine [extracellular space] + proton [extracellular space] → Deoxyuridine [cytosol] + proton [cytosol]
   Genes: Vibrio_splendidus_S43_bc38__testmultiplegenomes.RAST.CDS.587

47. D-Lactate Transport via Proton Symport
   proton [extracellular space] + D-lactate [extracellular space] ⇌ proton [cytosol] + D-lactate [cytosol]

48. ethanol reversible transport via proton symport
   Ethanol [extracellular space] + proton [extracellular space] ⇌ Ethanol [cytosol] + proton [cytosol]

49. Fucose 1-phosphate transport via phosphate antiport
   L-Fucose 1-phosphate [extracellular space] + 2 hydrogenphosphate [cytosol] ⇌ L-Fucose 1-phosphate [cytosol] + 2 hydrogenphosphate [extracellular space]
   Genes: Vibrio_splendidus_S43_bc38__testmultiplegenomes.RAST.CDS.4211

50. Transport of Iron (Fe2+)
   Fe2+ [extracellular space] → Fe2+ [cytosol]
   Genes: Vibrio_splendidus_S43_bc38__testmultiplegenomes.RAST.CDS.870

51. iron (III) transport via ABC system, EC 3.6.3.30
   ATP [cytosol] + Fe3+ [extracellular space] + Water [cytosol] → ADP [cytosol] + Fe3+ [cytosol] + proton [cytosol] + hydrogenphosphate [cytosol]

52. Ferrichrome transport via ABC module
   ATP [cytosol] + Ferrichrome [extracellular space] + Water [cytosol] → ADP [cytosol] + Ferrichrome [cytosol] + proton [cytosol] + hydrogenphosphate [cytosol]
   Genes: Vibrio_splendidus_S43_bc38__testmultiplegenomes.RAST.CDS.4777 or Vibrio_splendidus_S43_bc38__testmultiplegenomes.RAST.CDS.4778 or (Vibrio_splendidus_S43_bc38__testmultiplegenomes.RAST.CDS.1709 and Vibrio_splendidus_S43_bc38__testmultiplegenomes.RAST.CDS.1711 and Vibrio_splendidus_S43_bc38__testmultiplegenomes.RAST.CDS.1710) or Vibrio_splendidus_S43_bc38__testmultiplegenomes.RAST.CDS.4776 or Vibrio_splendidus_S43_bc38__testmultiplegenomes.RAST.CDS.4775

53. D-fructose transport via PEP:Pyr PTS
   D-Fructose [extracellular space] + Phosphoenolpyruvate [cytosol] → D-Fructose 1-phosphate [cytosol] + Pyruvate [cytosol]
   Genes: (Vibrio_splendidus_S43_bc38__testmultiplegenomes.RAST.CDS.4040 or Vibrio_splendidus_S43_bc38__testmultiplegenomes.RAST.CDS.3681) or Vibrio_splendidus_S43_bc38__testmultiplegenomes.RAST.CDS.807 or Vibrio_splendidus_S43_bc38__testmultiplegenomes.RAST.CDS.3681 or (Vibrio_splendidus_S43_bc38__testmultiplegenomes.RAST.CDS.4040 or Vibrio_splendidus_S43_bc38__testmultiplegenomes.RAST.CDS.3683 or Vibrio_splendidus_S43_bc38__testmultiplegenomes.RAST.CDS.4047) or (Vibrio_splendidus_S43_bc38__testmultiplegenomes.RAST.CDS.4047 or Vibrio_splendidus_S43_bc38__testmultiplegenomes.RAST.CDS.3683 or Vibrio_splendidus_S43_bc38__testmultiplegenomes.RAST.CDS.4040)

54. fumarate reversible transport via symport
   Fumarate [extracellular space] + proton [extracellular space] ⇌ Fumarate [cytosol] + proton [cytosol]
   Genes: Vibrio_splendidus_S43_bc38__testmultiplegenomes.RAST.CDS.4083 or (Vibrio_splendidus_S43_bc38__testmultiplegenomes.RAST.CDS.4391 or Vibrio_splendidus_S43_bc38__testmultiplegenomes.RAST.CDS.3634 or Vibrio_splendidus_S43_bc38__testmultiplegenomes.RAST.CDS.4662 or Vibrio_splendidus_S43_bc38__testmultiplegenomes.RAST.CDS.2381 or Vibrio_splendidus_S43_bc38__testmultiplegenomes.RAST.CDS.1196 or Vibrio_splendidus_S43_bc38__testmultiplegenomes.RAST.CDS.4445) or Vibrio_splendidus_S43_bc38__testmultiplegenomes.RAST.CDS.180

55. Glucose-6-phosphate transport via phosphate antiport
   D-Glucose 6-phosphate [extracellular space] + 2 hydrogenphosphate [cytosol] → D-Glucose 6-phosphate [cytosol] + 2 hydrogenphosphate [extracellular space]
   Genes: Vibrio_splendidus_S43_bc38__testmultiplegenomes.RAST.CDS.4211

56. Galactitol transport via PEP:Pyr PTS
   galactitol [extracellular space] + Phosphoenolpyruvate [cytosol] → Galactitol 1-phosphate [cytosol] + Pyruvate [cytosol]
   Genes: Vibrio_splendidus_S43_bc38__testmultiplegenomes.RAST.CDS.807

57. D-glucosamine transport via PEP:Pyr PTS
   D-Glucosamine [extracellular space] + Phosphoenolpyruvate [cytosol] → D-Glucosamine 6-phosphate [cytosol] + Pyruvate [cytosol]
   Genes: Vibrio_splendidus_S43_bc38__testmultiplegenomes.RAST.CDS.807

58. Glycoaldehydye reversible transport
   glycolaldehyde [extracellular space] ⇌ glycolaldehyde [cytosol]

59. D-glucose transport via ABC system, EC 3.6.3.17
   ATP [cytosol] + D-glucose [extracellular space] + Water [cytosol] → ADP [cytosol] + D-glucose [cytosol] + proton [cytosol] + hydrogenphosphate [cytosol]
   Genes: Vibrio_splendidus_S43_bc38__testmultiplegenomes.RAST.CDS.2389

60. D-glucose transport via PEP:Pyr PTS
   D-glucose [extracellular space] + Phosphoenolpyruvate [cytosol] → D-Glucose 6-phosphate [cytosol] + Pyruvate [cytosol]
   Genes: Vibrio_splendidus_S43_bc38__testmultiplegenomes.RAST.CDS.807 or Vibrio_splendidus_S43_bc38__testmultiplegenomes.RAST.CDS.806 or Vibrio_splendidus_S43_bc38__testmultiplegenomes.RAST.CDS.1031 or (Vibrio_splendidus_S43_bc38__testmultiplegenomes.RAST.CDS.3927 or Vibrio_splendidus_S43_bc38__testmultiplegenomes.RAST.CDS.3446) or Vibrio_splendidus_S43_bc38__testmultiplegenomes.RAST.CDS.808 or Vibrio_splendidus_S43_bc38__testmultiplegenomes.RAST.CDS.1031

61. L-glutamate transport via proton symport, reversible
   L-glutamate [extracellular space] + proton [extracellular space] ⇌ L-glutamate [cytosol] + proton [cytosol]
   Genes: Vibrio_splendidus_S43_bc38__testmultiplegenomes.RAST.CDS.2608 or Vibrio_splendidus_S43_bc38__testmultiplegenomes.RAST.CDS.1199 or Vibrio_splendidus_S43_bc38__testmultiplegenomes.RAST.CDS.3333

62. Glycyl-L-asparagine transport via ABC system
   ATP [cytosol] + Glycyl-L-asparagine [extracellular space] + Water [cytosol] → ADP [cytosol] + Glycyl-L-asparagine [cytosol] + proton [cytosol] + hydrogenphosphate [cytosol]
   Genes: Vibrio_splendidus_S43_bc38__testmultiplegenomes.RAST.CDS.4452

63. Glycyl-L-aspartate transport via ABC system
   ATP [cytosol] + Glycyl-L-aspartate [extracellular space] + Water [cytosol] → ADP [cytosol] + Glycyl-L-aspartate [cytosol] + proton [cytosol] + hydrogenphosphate [cytosol]
   Genes: Vibrio_splendidus_S43_bc38__testmultiplegenomes.RAST.CDS.4452

64. Glycine betaine transport via ABC system
   ATP [cytosol] + glycine betaine [extracellular space] + Water [cytosol] → ADP [cytosol] + glycine betaine [cytosol] + proton [cytosol] + hydrogenphosphate [cytosol]
   Genes: (Vibrio_splendidus_S43_bc38__testmultiplegenomes.RAST.CDS.4764 or Vibrio_splendidus_S43_bc38__testmultiplegenomes.RAST.CDS.2086 or Vibrio_splendidus_S43_bc38__testmultiplegenomes.RAST.CDS.1605) or (Vibrio_splendidus_S43_bc38__testmultiplegenomes.RAST.CDS.1608 or Vibrio_splendidus_S43_bc38__testmultiplegenomes.RAST.CDS.2088) or (Vibrio_splendidus_S43_bc38__testmultiplegenomes.RAST.CDS.1606 or Vibrio_splendidus_S43_bc38__testmultiplegenomes.RAST.CDS.1607 or Vibrio_splendidus_S43_bc38__testmultiplegenomes.RAST.CDS.2087)

65. Glycine betaine transport via proton symport, reversible
   glycine betaine [extracellular space] + proton [extracellular space] ⇌ glycine betaine [cytosol] + proton [cytosol]
   Genes: Vibrio_splendidus_S43_bc38__testmultiplegenomes.RAST.CDS.4958 or Vibrio_splendidus_S43_bc38__testmultiplegenomes.RAST.CDS.3610 or Vibrio_splendidus_S43_bc38__testmultiplegenomes.RAST.CDS.926

66. sn-Glycerol 3-phosphate transport via ABC system, EC 3.6.3.20
   ATP [cytosol] + Glycerol 3-phosphate [extracellular space] + Water [cytosol] → ADP [cytosol] + Glycerol 3-phosphate [cytosol] + proton [cytosol] + hydrogenphosphate [cytosol]
   Genes: (Vibrio_splendidus_S43_bc38__testmultiplegenomes.RAST.CDS.3637 or Vibrio_splendidus_S43_bc38__testmultiplegenomes.RAST.CDS.3962) or (Vibrio_splendidus_S43_bc38__testmultiplegenomes.RAST.CDS.3959 or Vibrio_splendidus_S43_bc38__testmultiplegenomes.RAST.CDS.4052) or (Vibrio_splendidus_S43_bc38__testmultiplegenomes.RAST.CDS.3961 or Vibrio_splendidus_S43_bc38__testmultiplegenomes.RAST.CDS.4053) or Vibrio_splendidus_S43_bc38__testmultiplegenomes.RAST.CDS.3960

67. glycerol-3-phosphate transport in via proton symport irreversible
   Glycerol 3-phosphate [extracellular space] + proton [extracellular space] → Glycerol 3-phosphate [cytosol] + proton [cytosol]
   Genes: Vibrio_splendidus_S43_bc38__testmultiplegenomes.RAST.CDS.1704

68. Gly-Cys ABC transporter
   ATP [cytosol] + Gly-Cys [extracellular space] + Water [cytosol] → ADP [cytosol] + Gly-Cys [cytosol] + proton [cytosol] + hydrogenphosphate [cytosol]
   Genes: (Vibrio_splendidus_S43_bc38__testmultiplegenomes.RAST.CDS.4198 or Vibrio_splendidus_S43_bc38__testmultiplegenomes.RAST.CDS.992) or Vibrio_splendidus_S43_bc38__testmultiplegenomes.RAST.CDS.4452 or (Vibrio_splendidus_S43_bc38__testmultiplegenomes.RAST.CDS.4325 or Vibrio_splendidus_S43_bc38__testmultiplegenomes.RAST.CDS.993)

69. Glycerol Transport via Channel
   Glycerol [cytosol] ⇌ Glycerol [extracellular space]
   Genes: Vibrio_splendidus_S43_bc38__testmultiplegenomes.RAST.CDS.4506

70. Glycyl-L-glutamine transport via ABC system
   ATP [cytosol] + Glycyl-L-glutamine [extracellular space] + Water [cytosol] → ADP [cytosol] + Glycyl-L-glutamine [cytosol] + proton [cytosol] + hydrogenphosphate [cytosol]
   Genes: Vibrio_splendidus_S43_bc38__testmultiplegenomes.RAST.CDS.4452

71. Glycyl-L-glutamate transport via ABC system
   ATP [cytosol] + Glycyl-L-glutamate [extracellular space] + Water [cytosol] → ADP [cytosol] + Glycyl-L-glutamate [cytosol] + proton [cytosol] + hydrogenphosphate [cytosol]
   Genes: Vibrio_splendidus_S43_bc38__testmultiplegenomes.RAST.CDS.4452

72. Transport of Glycylleucine by the Apical Pept1 Amino Acid Transporters
   Glycylleucine [extracellular space] + proton [extracellular space] → Glycylleucine [cytosol] + proton [cytosol]
   Genes: Vibrio_splendidus_S43_bc38__testmultiplegenomes.RAST.CDS.4452

73. Glycyl-L-methionine transport via ABC system
   ATP [cytosol] + Glycyl-L-methionine [extracellular space] + Water [cytosol] → ADP [cytosol] + Glycyl-L-methionine [cytosol] + proton [cytosol] + hydrogenphosphate [cytosol]
   Genes: Vibrio_splendidus_S43_bc38__testmultiplegenomes.RAST.CDS.4452

74. Glycyl-L-phenylalanine transport via ABC system
   ATP [cytosol] + Glycylphenylalanine [extracellular space] + Water [cytosol] → ADP [cytosol] + Glycylphenylalanine [cytosol] + proton [cytosol] + hydrogenphosphate [cytosol]
   Genes: Vibrio_splendidus_S43_bc38__testmultiplegenomes.RAST.CDS.4452

75. Glycyl-L-proline transport via ABC system
   ATP [cytosol] + Glycylproline [extracellular space] + Water [cytosol] → ADP [cytosol] + Glycylproline [cytosol] + proton [cytosol] + hydrogenphosphate [cytosol]
   Genes: Vibrio_splendidus_S43_bc38__testmultiplegenomes.RAST.CDS.4452

76. Glycyl-L-tyrosine transport via ABC system
   ATP [cytosol] + Glycyl-L-tyrosine [extracellular space] + Water [cytosol] → ADP [cytosol] + Glycyl-L-tyrosine [cytosol] + proton [cytosol] + hydrogenphosphate [cytosol]
   Genes: Vibrio_splendidus_S43_bc38__testmultiplegenomes.RAST.CDS.4452

77. H2O Transport via Diffusion
   Water [extracellular space] ⇌ Water [cytosol]
   Genes: Vibrio_splendidus_S43_bc38__testmultiplegenomes.RAST.CDS.920

78. Hexadecanoate transport via proton symport
   proton [extracellular space] + Hexadecanoate (n-C16:0) [extracellular space] → proton [cytosol] + Hexadecanoate (n-C16:0) [cytosol]
   Genes: Vibrio_splendidus_S43_bc38__testmultiplegenomes.RAST.CDS.4907 or Vibrio_splendidus_S43_bc38__testmultiplegenomes.RAST.CDS.2230 or Vibrio_splendidus_S43_bc38__testmultiplegenomes.RAST.CDS.3450 or Vibrio_splendidus_S43_bc38__testmultiplegenomes.RAST.CDS.2407 or Vibrio_splendidus_S43_bc38__testmultiplegenomes.RAST.CDS.5005 or Vibrio_splendidus_S43_bc38__testmultiplegenomes.RAST.CDS.2408

79. Heme transport via ABC system, EC 3.6.3.41
   ATP [cytosol] + Water [cytosol] + Protoheme [extracellular space] → ADP [cytosol] + proton [cytosol] + Protoheme [cytosol] + hydrogenphosphate [cytosol]
   Genes: Vibrio_splendidus_S43_bc38__testmultiplegenomes.RAST.CDS.2417 or Vibrio_splendidus_S43_bc38__testmultiplegenomes.RAST.CDS.2416 or Vibrio_splendidus_S43_bc38__testmultiplegenomes.RAST.CDS.2418 or Vibrio_splendidus_S43_bc38__testmultiplegenomes.RAST.CDS.2415

80. Mercury (Hg+2) ABC transporter
   ATP [cytosol] + Water [cytosol] + Hg2+ [cytosol] → ADP [cytosol] + proton [cytosol] + Hg2+ [extracellular space] + hydrogenphosphate [cytosol]
   Genes: Vibrio_splendidus_S43_bc38__testmultiplegenomes.RAST.CDS.2499 or Vibrio_splendidus_S43_bc38__testmultiplegenomes.RAST.CDS.2210

Subsystem: Transport, extracellular